Pathway: Pantothenate and CoA biosynthesis - Frateuria soli
KEGG pathway fsg00770
Organism: Frateuria soli (Prokaryotes > Bacteria > other Gammaproteobacteria > Frateuria)
Projected from a reference pathway through KEGG orthologs, so not all of it need apply to this organism.
Class: Metabolism > Metabolism of cofactors and vitamins

Coenzyme A biosynthesis, pantothenate => CoA (module M00120, complete in this genome):
Step 1: Pantothenate => D-4'-Phosphopantothenate. ATP + Pantothenate <=> ADP + D-4'-Phosphopantothenate (R03018, EC 2.7.1.33). Catalysed by type III pantothenate kinase: LQ771_12485.
Step 2: D-4'-Phosphopantothenate => (R)-4'-Phosphopantothenoyl-L-cysteine. CTP + D-4'-Phosphopantothenate + L-Cysteine <=> CMP + Diphosphate + (R)-4'-Phosphopantothenoyl-L-cysteine (R04231, EC 6.3.2.5). Catalysed by phosphopantothenoylcysteine decarboxylase / phosphopantothenate---cysteine ligase: coaBC (LQ771_14620).
Step 3: (R)-4'-Phosphopantothenoyl-L-cysteine => Pantetheine 4'-phosphate. (R)-4'-Phosphopantothenoyl-L-cysteine <=> Pantetheine 4'-phosphate + CO2 (R03269, EC 4.1.1.36). Catalysed by phosphopantothenoylcysteine decarboxylase / phosphopantothenate---cysteine ligase: coaBC.
Step 4: Pantetheine 4'-phosphate <=> Dephospho-CoA. ATP + Pantetheine 4'-phosphate <=> Diphosphate + Dephospho-CoA (R03035, EC 2.7.7.3). Catalysed by pantetheine-phosphate adenylyltransferase: coaD (LQ771_02540).
Step 5: Dephospho-CoA => CoA. ATP + Dephospho-CoA <=> ADP + CoA (R00130, EC 2.7.1.24). Catalysed by dephospho-CoA kinase: coaE (LQ771_03745).

Pantothenate biosynthesis, valine/L-aspartate => pantothenate (module M00119, partly present):
Step 1: L-Valine <=> 3-Methyl-2-oxobutanoic acid. L-Valine + 2-Oxoglutarate <=> 3-Methyl-2-oxobutanoic acid + L-Glutamate (R01214, EC 2.6.1.42). Catalysed by branched-chain amino acid aminotransferase: LQ771_01385.
Step 2: 3-Methyl-2-oxobutanoic acid => 2-Dehydropantoate. 5,10-Methylenetetrahydrofolate + 3-Methyl-2-oxobutanoic acid + H2O <=> Tetrahydrofolate + 2-Dehydropantoate (R01226, EC 2.1.2.11). Catalysed by 3-methyl-2-oxobutanoate hydroxymethyltransferase: panB (LQ771_05170).
Step 3: 2-Dehydropantoate <=> (R)-Pantoate. Reaction R02472. No gene is listed for this step.
Step 4: New starting compound: L-Aspartate => beta-Alanine. L-Aspartate <=> beta-Alanine + CO2 (R00489, EC 4.1.1.11). Catalysed by aspartate 1-decarboxylase: LQ771_04200.
Step 5: (R)-Pantoate + beta-Alanine => Pantothenate. ATP + (R)-Pantoate + beta-Alanine <=> AMP + Diphosphate + Pantothenate (R02473, EC 6.3.2.1). Catalysed by pantoate--beta-alanine ligase: panC (LQ771_05175).

Further reactions:
- 3-Aminopropanal => beta-Alanine. 3-Aminopropanal + NAD+ + H2O <=> beta-Alanine + NADH + H+ (R00904, EC 1.2.1.3). Catalysed by aldehyde dehydrogenase (NAD+): LQ771_08375.
- Pantetheine 4'-phosphate <=> Dephospho-CoA. Dephospho-CoA + H2O <=> Pantetheine 4'-phosphate + AMP (R03036, EC 3.6.1.9). Catalysed by nucleoside triphosphate diphosphatase: mazG (LQ771_03655).
- CoA + Apo-[acyl-carrier protein] => Acyl-carrier protein + Adenosine 3',5'-bisphosphate. CoA + Apo-[acyl-carrier protein] <=> Adenosine 3',5'-bisphosphate + Acyl-carrier protein (R01625, EC 2.7.8.-). Catalysed by 4'-phosphopantetheinyl transferase: LQ771_14935.
- Acyl-carrier protein => Pantetheine 4'-phosphate + Apo-[acyl-carrier protein]. Acyl-carrier protein + H2O <=> Pantetheine 4'-phosphate + Apo-[acyl-carrier protein] (R01623, EC 3.1.4.14). Catalysed by acyl carrier protein phosphodiesterase: LQ771_15810.
- Pantetheine => Pantetheine 4'-phosphate. ATP + Pantetheine <=> ADP + Pantetheine 4'-phosphate (R02971, EC 2.7.1.33). Catalysed by type III pantothenate kinase: LQ771_12485.
- N-((R)-Pantothenoyl)-L-cysteine => (R)-4'-Phosphopantothenoyl-L-cysteine. ATP + N-((R)-Pantothenoyl)-L-cysteine <=> ADP + (R)-4'-Phosphopantothenoyl-L-cysteine (R04391, EC 2.7.1.33). Catalysed by type III pantothenate kinase: LQ771_12485.

Modules complete in this genome:
- Coenzyme A biosynthesis, pantothenate => CoA (M00120)
